Organism: Fragaria vesca
Source: MapMan bin assignment (PLAZA 5.0)

Genes assigned to this bin (2):
- FvH4_6g03460
- FvH4_7g00040

MapMan bin: Multi-process regulation > calcium-dependent signalling > SnRK2-interacting calcium sensor activities > SRC2-clade calcium sensor
Identifier: 27.7.3.4
Parent bin: Multi-process regulation > calcium-dependent signalling > SnRK2-interacting calcium sensor activities
